Organism: Polyangium fumosum. Proteins placed by automatic annotation (unreviewed entries).

Other members. Genes: psd (E8A74_02410, A0A4U1JKR1)

Pathway: phosphatidylethanolamine biosynthesis (phospholipid metabolism) in Polyangium fumosum.
